Organism: Zea mays
Source: MaizeCyc Gramene table (computationally predicted pathway/genome database)

Steps:
1. a [biotin carboxyl-carrier protein]-L-lysine + biotin + ATP => diphosphate + AMP + a [biotin carboxyl-carrier protein]-N6-biotinyl-L-lysine + H+ (EC 6.3.4.15)
   enzyme: Biotin--[acetyl-CoA-carboxylase] ligase, encoded by GBWI-66290
2. 2 [biotin carboxyl-carrier protein]-N6-biotinyl-L-lysine => a [biotin carboxyl-carrier-protein dimer]-N6-biotinyl-L-lysine (spontaneous)
3. a [biotin carboxyl-carrier-protein dimer]-N6-biotinyl-L-lysine + hydrogen carbonate + ATP => phosphate + a [carboxyl-carrier protein dimer]-N6-carboxybiotinyl-L-lysine + ADP + H+ (EC 6.3.4.14)
   no enzyme is linked to this step in the database
   follows step 4
4. acetyl-CoA + a [carboxyl-carrier protein dimer]-N6-carboxybiotinyl-L-lysine => malonyl-CoA + a [biotin carboxyl-carrier-protein dimer]-N6-biotinyl-L-lysine (EC 2.1.3.15)
   enzyme: Acetyl-CoA carboxylase, encoded by GBWI-79203, GBWI-49738
   enzyme: Peroxidase, encoded by GBWI-65480
   enzyme: acetyl-CoA carboxylase, encoded by GBWI-79904

Genes (5): GBWI-66290, GBWI-79203, GBWI-49738, GBWI-65480, GBWI-79904

This is the pathway biotin-carboxyl carrier protein assembly

Identifier: PWY0-1264
Synonyms: BCCP assembly; [biotin-carboxyl carrier protein]
Pathway class: Generation of Precursor Metabolites and Energy
Linked pathways: acetyl-CoA -> acetyl-CoA biosynthesis (from pyruvate); malonyl-CoA -> fatty acid biosynthesis initiation I
Evidence in the reference record: experimental

Summary (from the reference record of this pathway):
General Background Biotin-dependent carboxylases constitute a group of enzymes with many common features in structure and mechanism. These enzymes have been identified in prokaryotic and eukaryotic organisms. Some members of this family include acetyl-CoA carboxylase, propionyl-CoA carboxylase, pyruvate decarboxylase and the Propionibacterium freudenreichii transcarboxylase [PMID 8366018]. These enzymes are involved in various metabolic reactions such as lipogenesis, gluconeogenesis, and amino acid metabolism. Another group of bioin-dependent enzymes are the decarboxylases mediating sodium transport [PMID 2896195] (for an example, see biotin-dependent malonate decarboxylase from Malonomonas rubra). The different biotin-dependent enzymes have different architectures in different organisms. For example, eukaryotic acetyl-CoA carboxylases contain three functional modules in one large polypeptide (biotin carboxylase/biotin-carboxyl-carrier protein/carboxyltransferase), eukaryotic propionyl-CoA-carboxylases and bifunctional acetyl/propionyl-CoA carboxylases of Mycobacteria are composed of a coupled biotin carboxylase/biotin-carboxyl-carrier protein polypeptide and separate carboxyltransferase proteins, while all the subunits of Escherichia coli acetyl-CoA carboxylase exist as single proteins [PMID 8102604, 7909542, 8772169]. About This Pathway The enzyme acetyl-CoA carboxylase is one of the key enzymes in the biosynthesis of fatty acids (see superpathway of fatty acid biosynthesis initiation (E. coli)). The Escherichia coli K-12 enzyme complex is composed of two catalytic units and one carrier protein, encoded by four different genes. The catalytic units are biotin carboxylase (BC), a homodimer encoded by the accC gene, and acetyl-CoA carboxylase (ACCT), an α2β2 tetramer, encoded by the accA and accD genes. The carrier protein is the biotin carboxyl carrier protein (BCCP), a homodimer encoded by the accB gene. The BCCP monomer is biotinylated by the enzyme biotin-[acetyl-CoA-carboxylase] ligase. Following dimerization of the biotinylated monomers, biotin carboxylase (BC) catalyzes the addition of CO2 to the carrier protein dimer, forming a carboxylated-biotinylated [BCCP dimer] (carboxy-BCCP). a carboxylated-biotinylated [BCCP dimer] in turn is the substrate for ACCT, which transfers the carboxy group to acetyl-CoA, resulting in the formation of malonyl-CoA and the regeneration of biotin carboxyl carrier protein (dimer). Both biotinylation and carboxylation of the carrier protein require ATP, while the last step, transfer of the carboxy group to acetyl-CoA, does not [PMID 15749055]. The pathway has been summarized by the EC reaction 6.4.1.2, as follows: ATP + acetyl-CoA + hydrogencarbonate → malonyl-CoA + ADP + phosphate + H+
